Organism: Siansivirga zeaxanthinifaciens CC-SAMT-1. Proteins placed by automatic annotation (unreviewed entries).

Member: 3-hydroxyacyl-CoA dehydrogenase (EC 1.1.1.35). Genes: AW14_07315 (A0A0C5WD71)
  a (3S)-3-hydroxyacyl-CoA + NAD(+) = a 3-oxoacyl-CoA + NADH + H(+) [RHEA:22432]

Pathway: fatty acid beta-oxidation (lipid metabolism) in Siansivirga zeaxanthinifaciens CC-SAMT-1.
